A KEGG organism pathway
Organism: Cellulomonas gilvus (Prokaryotes > Bacteria > Actinomycetota > Cellulomonas)
Derived from the reference map by orthology, which does not show that the pathway is active here.
Only part of this genome's gene assignments is listed here.

[Genes]
Celgi_1167: ribonuclease III [K03685; EC 3.1.26.3]

This pathway is Ribosome biogenesis in eukaryotes - Cellulomonas gilvus.
KEGG pathway cga03008
Class: Genetic Information Processing > Translation
